Organism: Cystoisospora suis. Proteins placed by automatic annotation (unreviewed entries).

Other members. Genes: CSUI_010336 (A0A2C6KEA1)

Pathway: L-alanine degradation via transaminase pathway (amino-acid degradation) in Cystoisospora suis.
